Organism: Schwartzia succinivorans DSM 10502. Proteins placed by automatic annotation (unreviewed entries).

Member: acyl phosphate:glycerol-3-phosphate acyltransferase (EC 2.3.1.275). Genes: plsY (SAMN02745190_01046, A0A1M4W0B7)
  an acyl phosphate + sn-glycerol 3-phosphate = a 1-acyl-sn-glycero-3-phosphate + phosphate [RHEA:34075]
Member: phosphate acyltransferase (EC 2.3.1.274). Genes: plsX (SAMN02745190_00339, A0A1M4T227)
  a fatty acyl-[ACP] + phosphate = an acyl phosphate + holo-[ACP] [RHEA:42292]

Pathway: phospholipid metabolism (lipid metabolism) in Schwartzia succinivorans DSM 10502.
